Lus10011319.g targets
Linum usitatissimum, PlantRegMap

Method: promoter motif matches that lie in conserved elements or pass the FunTFBS conservation filter

Targets with a functional binding site (FunTFBS) (349):
Lus10037069.g, Lus10014239.g, Lus10019646.g, Lus10040700.g, Lus10032262.g, Lus10028593.g, Lus10019321.g, Lus10020636.g, Lus10034975.g, Lus10019324.g, Lus10036709.g, Lus10013951.g, Lus10028511.g, Lus10020875.g, Lus10036877.g, Lus10026101.g, Lus10042986.g, Lus10020068.g, Lus10020289.g, Lus10010462.g, Lus10016763.g, Lus10010945.g, Lus10014014.g, Lus10033504.g, Lus10025688.g,
Lus10040030.g, Lus10007965.g, Lus10022849.g, Lus10018894.g, Lus10000492.g, Lus10001781.g, Lus10007021.g, Lus10042180.g, Lus10031540.g, Lus10041291.g, Lus10009659.g, Lus10009147.g, Lus10024559.g, Lus10039363.g, Lus10040780.g, Lus10017390.g, Lus10037611.g, Lus10040944.g, Lus10028699.g, Lus10043384.g, Lus10034830.g, Lus10006871.g, Lus10031247.g, Lus10017193.g, Lus10000635.g,
Lus10004419.g, Lus10014004.g, Lus10006507.g, Lus10027990.g, Lus10021304.g, Lus10018396.g, Lus10017422.g, Lus10021238.g, Lus10000375.g, Lus10034974.g, Lus10035686.g, Lus10025209.g, Lus10020311.g, Lus10026027.g, Lus10040757.g, Lus10037932.g, Lus10027866.g, Lus10038355.g, Lus10042358.g, Lus10040038.g, Lus10038077.g, Lus10009551.g, Lus10031986.g, Lus10019034.g, Lus10028712.g,
Lus10019038.g, Lus10032231.g, Lus10009660.g, Lus10029574.g, Lus10040960.g, Lus10000844.g, Lus10017965.g, Lus10000986.g, Lus10022301.g, Lus10022582.g, Lus10006304.g, Lus10032202.g, Lus10010007.g, Lus10039265.g, Lus10010709.g, Lus10040865.g, Lus10003619.g, Lus10021842.g, Lus10006333.g, Lus10025323.g, Lus10034253.g, Lus10031462.g, Lus10023949.g, Lus10034643.g, Lus10032435.g,
Lus10011583.g, Lus10013519.g, Lus10001977.g, Lus10030962.g, Lus10033573.g, Lus10004091.g, Lus10013849.g, Lus10019277.g, Lus10006640.g, Lus10021004.g, Lus10043237.g, Lus10022356.g, Lus10000312.g, Lus10023853.g, Lus10018486.g, Lus10017966.g, Lus10033819.g, Lus10018738.g, Lus10021266.g, Lus10010110.g, Lus10002920.g, Lus10014821.g, Lus10038440.g, Lus10015441.g, Lus10009812.g,
Lus10037197.g, Lus10002185.g, Lus10016056.g, Lus10003051.g, Lus10037708.g, Lus10021631.g, Lus10011120.g, Lus10030379.g, Lus10026567.g, Lus10042071.g, Lus10004994.g, Lus10025816.g, Lus10034022.g, Lus10028282.g, Lus10031826.g, Lus10018457.g, Lus10027425.g, Lus10034399.g, Lus10013298.g, Lus10001481.g, Lus10006506.g, Lus10040808.g, Lus10013274.g, Lus10031240.g, Lus10009519.g,
Lus10038945.g, Lus10035758.g, Lus10029273.g, Lus10020290.g, Lus10014319.g, Lus10035570.g, Lus10002753.g, Lus10009451.g, Lus10037201.g, Lus10023637.g, Lus10032491.g, Lus10039620.g, Lus10029541.g, Lus10007906.g, Lus10033380.g, Lus10013361.g, Lus10029194.g, Lus10009453.g, Lus10037334.g, Lus10000848.g, Lus10036039.g, Lus10011851.g, Lus10014417.g, Lus10008408.g, Lus10012612.g,
Lus10036647.g, Lus10028685.g, Lus10029408.g, Lus10015622.g, Lus10011785.g, Lus10017616.g, Lus10030449.g, Lus10027727.g, Lus10012481.g, Lus10031821.g, Lus10015982.g, Lus10011918.g, Lus10023800.g, Lus10032880.g, Lus10008166.g, Lus10020245.g, Lus10036498.g, Lus10012216.g, Lus10027152.g, Lus10027282.g, Lus10040783.g, Lus10020877.g, Lus10003373.g, Lus10013931.g, Lus10021774.g,
Lus10014038.g, Lus10005519.g, Lus10023889.g, Lus10034257.g, Lus10005019.g, Lus10019410.g, Lus10026856.g, Lus10014368.g, Lus10023920.g, Lus10009586.g, Lus10037297.g, Lus10012344.g, Lus10007888.g, Lus10009834.g, Lus10016937.g, Lus10011119.g, Lus10041884.g, Lus10004291.g, Lus10024052.g, Lus10024797.g, Lus10000924.g, Lus10032741.g, Lus10009686.g, Lus10012775.g, Lus10032939.g,
Lus10014764.g, Lus10006229.g, Lus10042268.g, Lus10027281.g, Lus10036797.g, Lus10035204.g, Lus10011178.g, Lus10014037.g, Lus10011504.g, Lus10037175.g, Lus10005967.g, Lus10025989.g, Lus10030250.g, Lus10025026.g, Lus10036476.g, Lus10015800.g, Lus10031321.g, Lus10038665.g, Lus10022775.g, Lus10030249.g, Lus10019323.g, Lus10036839.g, Lus10023801.g, Lus10043155.g, Lus10018412.g,
Lus10002066.g, Lus10039746.g, Lus10018274.g, Lus10023871.g, Lus10014853.g, Lus10038888.g, Lus10032189.g, Lus10009305.g, Lus10006024.g, Lus10042246.g, Lus10036754.g, Lus10031892.g, Lus10001760.g, Lus10004978.g, Lus10022099.g, Lus10013918.g, Lus10042327.g, Lus10032206.g, Lus10040418.g, Lus10023305.g, Lus10013352.g, Lus10029731.g, Lus10018893.g, Lus10023466.g, Lus10030153.g,
Lus10036549.g, Lus10039666.g, Lus10024169.g, Lus10022876.g, Lus10025059.g, Lus10024508.g, Lus10015605.g, Lus10026614.g, Lus10028589.g, Lus10043360.g, Lus10032728.g, Lus10032604.g, Lus10009783.g, Lus10024164.g, Lus10005518.g, Lus10026310.g, Lus10022300.g, Lus10024643.g, Lus10022290.g, Lus10028498.g, Lus10038963.g, Lus10012833.g, Lus10012476.g, Lus10017385.g, Lus10023719.g,
Lus10034349.g, Lus10011502.g, Lus10023467.g, Lus10001288.g, Lus10002764.g, Lus10000381.g, Lus10024144.g, Lus10010447.g, Lus10038451.g, Lus10041845.g, Lus10035764.g, Lus10022218.g, Lus10024773.g, Lus10002843.g, Lus10010189.g, Lus10036484.g, Lus10009021.g, Lus10036941.g, Lus10011227.g, Lus10020229.g, Lus10019046.g, Lus10006587.g, Lus10017252.g, Lus10020572.g, Lus10004543.g,
Lus10003432.g, Lus10033056.g, Lus10032603.g, Lus10038399.g, Lus10026834.g, Lus10017171.g, Lus10025978.g, Lus10014464.g, Lus10035207.g, Lus10012826.g, Lus10040900.g, Lus10018024.g, Lus10035108.g, Lus10043238.g, Lus10028661.g, Lus10015909.g, Lus10029340.g, Lus10011076.g, Lus10001002.g, Lus10001837.g, Lus10010142.g, Lus10036534.g, Lus10012909.g, Lus10010285.g
